One carbon pool by folate - Enterobacteriaceae endosymbiont of Plateumaris pusilla
KEGG pathway eep00670
Organism: Enterobacteriaceae endosymbiont of Plateumaris pusilla (Prokaryotes > Bacteria > Enterobacteria > unclassified Enterobacteriaceae)
The steps and any description are KEGG's general ones. This genome's genes are matched to them by orthology.
Class: Metabolism > Metabolism of cofactors and vitamins

## C1-unit interconversion, prokaryotes (module M00140, partly present)
(1) Tetrahydrofolate <=> 5,10-Methylenetetrahydrofolate. 5,10-Methylenetetrahydrofolate + Glycine + H2O <=> Tetrahydrofolate + L-Serine (R00945, EC 2.1.2.1). Catalysed by glycine hydroxymethyltransferase: GJT83_00245.
(2) 5,10-Methylenetetrahydrofolate <=> 5,10-Methenyltetrahydrofolate. 5,10-Methylenetetrahydrofolate + NADP+ <=> 5,10-Methenyltetrahydrofolate + NADPH (R01220, EC 1.5.1.5). Catalysed by methylenetetrahydrofolate dehydrogenase (NADP+) / methenyltetrahydrofolate cyclohydrolase: folD (GJT83_00070).
(3) 5,10-Methenyltetrahydrofolate <=> 10-Formyltetrahydrofolate. 5,10-Methenyltetrahydrofolate + H2O <=> 10-Formyltetrahydrofolate + H+ (R01655, EC 3.5.4.9). Catalysed by methylenetetrahydrofolate dehydrogenase (NADP+) / methenyltetrahydrofolate cyclohydrolase: folD.
(4) 10-Formyltetrahydrofolate <=> Tetrahydrofolate. Reaction R00943. No gene is listed for this step.

## Further reactions
  L-Methionine => S-Adenosyl-L-methionine. Orthophosphate + Diphosphate + S-Adenosyl-L-methionine <=> ATP + L-Methionine + H2O (R00177, EC 2.5.1.6). Catalysed by S-adenosylmethionine synthetase: metK (GJT83_00700).
  5,10-Methylenetetrahydrofolate => 5-Methyltetrahydrofolate. 5-Methyltetrahydrofolate + NAD+ <=> 5,10-Methylenetetrahydrofolate + NADH + H+ (R07168, EC 1.5.1.54). Catalysed by methylenetetrahydrofolate reductase (NADH): metF (GJT83_01855).
  Folinic acid => 5,10-Methenyltetrahydrofolate. ATP + Folinic acid + H+ <=> ADP + Orthophosphate + 5,10-Methenyltetrahydrofolate (R02301, EC 6.3.3.2). Catalysed by 5-formyltetrahydrofolate cyclo-ligase: GJT83_02255.
  10-Formyltetrahydrofolate <=> Tetrahydrofolate. 10-Formyltetrahydrofolate + 1-(5'-Phosphoribosyl)-5-amino-4-imidazolecarboxamide <=> Tetrahydrofolate + 1-(5'-Phosphoribosyl)-5-formamido-4-imidazolecarboxamide (R04560, EC 2.1.2.3). Catalysed by phosphoribosylaminoimidazolecarboxamide formyltransferase / IMP cyclohydrolase: purH (GJT83_01030).

## Other genes on the map
  lpdA (GJT83_01130): dihydrolipoyl dehydrogenase [K00382; EC 1.8.1.4]
